MapMan bin: Cell division > cell cycle organisation > sister chromatid separation > cohesin regulator complex
Species: Physcomitrium patens
Database: MapMan bin assignment (MapMan store resource 542)
Identifier: 13.2.5.1
Parent bin: Cell division > cell cycle organisation > sister chromatid separation
Child terms with annotated genes: Cell division > cell cycle organisation > sister chromatid separation > cohesin regulator complex > component SMC1/TTN8 (1); Cell division > cell cycle organisation > sister chromatid separation > cohesin regulator complex > component SMC3/TTN7 (1); Cell division > cell cycle organisation > sister chromatid separation > cohesin regulator complex > mitotic-specific Kleisin-type component SCC1 (2); Cell division > cell cycle organisation > sister chromatid separation > cohesin regulator complex > meiotic-specific Kleisin-type component SYN1 (1); Cell division > cell cycle organisation > sister chromatid separation > cohesin regulator complex > component SCC3 (1)

Cell division > cell cycle organisation > sister chromatid separation > cohesin regulator complex > component SMC1/TTN8 (1):
pp3c12_10030v3.1

Cell division > cell cycle organisation > sister chromatid separation > cohesin regulator complex > component SMC3/TTN7 (1):
- pp3c24_13420v3.1

Cell division > cell cycle organisation > sister chromatid separation > cohesin regulator complex > mitotic-specific Kleisin-type component SCC1 (2):
pp3c6_2600v3.1, pp3c6_2850v3.1

Cell division > cell cycle organisation > sister chromatid separation > cohesin regulator complex > meiotic-specific Kleisin-type component SYN1 (1):
- pp3c3_26738v3.1

Cell division > cell cycle organisation > sister chromatid separation > cohesin regulator complex > component SCC3 (1):
pp3c9_5570v3.1
